A KEGG organism pathway
Organism: Aneurinibacillus sp. XH2 (Prokaryotes > Bacteria > Bacilli > Aneurinibacillus)
Genes are placed on KEGG's reference pathway by orthology. The organism may not use every step.

## Reactions
* L-Glutamate => L-Glutamyl 5-phosphate. ATP + L-Glutamate <=> ADP + L-Glutamyl 5-phosphate (R00239, EC 2.7.2.11). Catalysed by glutamate 5-kinase: ACH33_03075.
* L-Glutamyl 5-phosphate => L-Glutamate 5-semialdehyde. L-Glutamate 5-semialdehyde + Orthophosphate + NADP+ <=> L-Glutamyl 5-phosphate + NADPH + H+ (R03313, EC 1.2.1.41). Catalysed by glutamate-5-semialdehyde dehydrogenase: proA (ACH33_03070).

This pathway is Carbapenem biosynthesis - Aneurinibacillus sp. XH2.
KEGG pathway anx00332
Class: Metabolism > Biosynthesis of other secondary metabolites

Carbapenems are broad-spectrum beta-lactam antibiotics, which are often considered as the antibiotics of last resort. A naturally occurring carbapenem, thienamycin, was first discovered in Streptomyces cattleya. This diagram shows how a simple carbapenem, carbapenem-3-carboxylate, is synthesized from malonyl-CoA and pyrroline-5-carboxylate. For structurally complex carbapenems, such as thienamycin, olivanic acid, epi-thienamycin and carbapenems of the OA-6129 group, uncertainty remains about the mechanism and timing for the inversion of the C-5 carbapenam bridgehead, the desaturation of the C-2/C-3 bond and the attachment of the C-2 and C-6 side chains.
